Protein biosynthesis > translation initiation > Pre-Initiation Complex (PIC) module > eIF3 mRNA-to-PIC binding complex > component eIF3k
Brassica oleracea, MapMan bin assignment (PLAZA 5.0)

Identifier: 17.4.1.3.11
Parent bin: Protein biosynthesis > translation initiation > Pre-Initiation Complex (PIC) module > eIF3 mRNA-to-PIC binding complex

Genes assigned to this bin (3):
- BolC1t00519H
- BolC3t20971H
- BolC7t46402H
